AGORA2 Rubrobacter aplysinae RV113: CoA synthesis
Organism: Rubrobacter aplysinae RV113
10 reactions and 8 genes.

1. acyl-carrier protein synthase (ACPS1), EC 2.7.8.7
   apoprotein + Coenzyme A => acyl carrier protein + proton + adenosine 3,5-bismonophosphate(4-)  (cytosol)
   Genes: ABD53_RS08200
   MetaNetX MNXR81542

2. 3-methyl-2-oxobutanoate hydroxymethyltransferase (MOHMT), EC 2.1.2.11
   3-methyl-2-oxobutanoate + Water + 5,10-Methylenetetrahydrofolate => 2-Dehydropantoate + 5,6,7,8-Tetrahydrofolate  (cytosol)
   Genes: ABD53_RS00795
   MetaNetX MNXR3626

3. 2 dehydropantoate 2 reductase (DPRr), EC 1.1.1.169
   2-Dehydropantoate + proton + Nicotinamide adenine dinucleotide phosphate - reduced <=> Nicotinamide adenine dinucleotide phosphate + (R)-Pantoate  (cytosol)
   Genes: ABD53_RS11455
   MetaNetX MNXR1788

4. pantothenate synthase (PANTS), EC 6.3.2.1
   beta-alanine + ATP + (R)-Pantoate => AMP + proton + (R)-Pantothenate + Diphosphate  (cytosol)
   Genes: ABD53_RS08160
   MetaNetX MNXR4088

5. Pantothenate Kinase (PNTK), EC 2.7.1.33
   ATP + (R)-Pantothenate => D-4-Phosphopantothenate + ADP + proton  (cytosol)
   Genes: ABD53_RS01095
   Rhea 16376; KEGG R03018; MetaNetX MNXR103050

6. Phosphopantothenate-Cysteine Ligase (PPNCL3), EC 6.3.2.-, 6.3.2.5
   D-4-Phosphopantothenate + ATP + L-cysteine => N-((R)-4-Phosphopantothenoyl)-L-cysteine + AMP + proton + Diphosphate  (cytosol)
   Genes: ABD53_RS13360 or ABD53_RS12225
   Rhea 25159; KEGG R04230; MetaNetX MNXR103120

7. Phosphopantothenoylcysteine Decarboxylase (PPCDC), EC 4.1.1.36
   N-((R)-4-Phosphopantothenoyl)-L-cysteine + proton => Carbon dioxide + Pantetheine 4-phosphate  (cytosol)
   Genes: (ABD53_RS13360 or ABD53_RS12225) and (ABD53_RS13360 or ABD53_RS12225)
   Rhea 16796; KEGG R03269; MetaNetX MNXR103098

8. Phosphopantetheine Adenylyltransferase (Ec 2.7.7.3) (PTPAT)
   ATP + proton + Pantetheine 4-phosphate => Dephospho-CoA + Diphosphate  (cytosol)
   Genes: ABD53_RS16625
   MetaNetX MNXR4514

9. Dephospho Coenzyme A Kinase (DPCOAK), EC 2.7.1.24
   ATP + Dephospho-CoA => ADP + Coenzyme A + proton  (cytosol)
   Rhea 18248; KEGG R00130; MetaNetX MNXR97762

10. (R)-4-Phosphopantothenate:L-Cysteine Ligase Ec:6.3.2.5 (r0671)
   D-4-Phosphopantothenate + CTP + L-cysteine => N-((R)-4-Phosphopantothenoyl)-L-cysteine + CMP + proton + Diphosphate  (cytosol)
   Genes: ABD53_RS12225 or ABD53_RS13360
   MetaNetX MNXR4400